Sulfur relay system - Corynebacterium pelargi
KEGG pathway cpeg04122
Organism: Corynebacterium pelargi (Prokaryotes > Bacteria > Actinomycetota > Corynebacterium)
Genes are placed on KEGG's reference pathway by orthology. The organism may not use every step.
Class: Genetic Information Processing > Folding, sorting and degradation

[Interactions and regulation (reference wiring, genes placed by orthology)]
- iscS activates sseA1/sseA2.
- CPELA_10625 [moaD] binds moeZ2.
- iscS activates moeZ2.

[Genes]
- iscS (CPELA_06485): Cysteine desulfurase [K04487; EC 2.8.1.7]
- sseA1 (CPELA_01335): 3-mercaptopyruvate sulfurtransferase [K01011; EC 2.8.1.1, 2.8.1.2]
- sseA2 (CPELA_08540): Putative thiosulfate sulfurtransferase SseA [K01011; EC 2.8.1.1, 2.8.1.2]
- mnmA (CPELA_06475): tRNA-specific 2-thiouridylase MnmA [K00566; EC 2.8.1.13]
- moaA (CPELA_06625): Cyclic pyranopterin monophosphate synthase [K03639; EC 4.1.99.22]
- CPELA_10625: ThiS family protein [K03636]
- moeZ2 (CPELA_10635): putative adenylyltransferase/sulfurtransferase MoeZ [K21147; EC 2.7.7.80, 2.7.7.-, 2.8.1.11, 2.8.1.-]
- moaC2 (CPELA_06635): Cyclic pyranopterin monophosphate synthase accessory protein 2 [K03637; EC 4.6.1.17]
- thiS (CPELA_00320): Sulfur carrier protein ThiS [K03154]
